RNA processing > pre-RNA splicing > U2-type-intron-specific major spliceosome > U6-associated LSm accessory ribonucleoprotein complex > component LSm3
Spirodela polyrhiza, MapMan bin assignment (MapMan store resource 545)

Identifier: 16.1.1.7.3
Parent bin: RNA processing > pre-RNA splicing > U2-type-intron-specific major spliceosome > U6-associated LSm accessory ribonucleoprotein complex

Genes assigned to this bin (1):
- spipo0g0125600
